Peptidoglycan recycling in Bythopirellula polymerisocia

Class: Cell wall biogenesis. Proteins placed by automatic annotation (unreviewed entries).

Member: anhydro-N-acetylmuramic acid kinase (EC 2.7.1.170). Genes: anmK_1 (Pla144_38260, A0A5C6CK25)
  1,6-anhydro-N-acetyl-beta-muramate + ATP + H2O = N-acetyl-D-muramate 6-phosphate + ADP + H(+) [RHEA:24952]
